Oleispira_sp__MAG_04__testmultiplegenomes_RAST_fbamodel_SEED_model (TheMEMOLab/SalmonMicrobialGenomeAtlas_SMGA): Glutathione metabolism
Organism: Oleispira sp.
7 reactions and 10 genes.
The model file names no subsystems; reactions are grouped by the subsystem or pathway that their identifiers have in BiGG, VMH, KEGG or MetaCyc, so a group may be only a fragment of its pathway.

1. 5 oxo L proline amidohydrolase ATP hydrolysing (rxn00186_c0), EC 3.5.2.9
   2 H2O + ATP + 5-Oxoproline => ADP + Phosphate + L-Glutamate + H+  (cytosol_0)
   Genes: Oleispira_sp._MAG_04__testmultiplegenomes.RAST.CDS.1662 or Oleispira_sp._MAG_04__testmultiplegenomes.RAST.CDS.1662

2. L-Glutamate:L-cysteine gamma-ligase (ADP-forming) (rxn00646_c0), EC 6.3.2.2
   ATP + L-Glutamate + L-Cysteine => ADP + Phosphate + H+ + gamma-Glutamylcysteine  (cytosol_0)
   Genes: Oleispira_sp._MAG_04__testmultiplegenomes.RAST.CDS.1195

3. gamma-L-Glutamyl-L-cysteine:glycine ligase (ADP-forming) (rxn00351_c0), EC 6.3.2.3
   ATP + Glycine + gamma-Glutamylcysteine => ADP + Phosphate + GSH + H+  (cytosol_0)
   Genes: Oleispira_sp._MAG_04__testmultiplegenomes.RAST.CDS.3149

4. Glutathione:hydrogen-peroxide oxidoreductase (rxn00205_c0), EC 1.11.1.9
   H2O2 + 2 GSH => 2 H2O + Oxidized glutathione  (cytosol_0)
   Genes: Oleispira_sp._MAG_04__testmultiplegenomes.RAST.CDS.2476

5. glutathione gamma glutamylaminopeptidase (rxn00350_c0), EC 2.3.2.2, 3.4.19.13
   H2O + GSH <=> L-Glutamate + Cys-Gly  (cytosol_0)
   Genes: Oleispira_sp._MAG_04__testmultiplegenomes.RAST.CDS.3190

6. L cysteinylglycine dipeptidase (rxn00650_c0), EC 3.4.11.1, 3.4.11.2, 3.4.11.23
   H2O + Cys-Gly <=> Glycine + L-Cysteine  (cytosol_0)
   Genes: (Oleispira_sp._MAG_04__testmultiplegenomes.RAST.CDS.1389 or Oleispira_sp._MAG_04__testmultiplegenomes.RAST.CDS.2264) or Oleispira_sp._MAG_04__testmultiplegenomes.RAST.CDS.3709 or Oleispira_sp._MAG_04__testmultiplegenomes.RAST.CDS.2712

7. glutathione:NADP+ oxidoreductase (rxn00086_c0), EC 1.6.4.2, 1.8.1.7
   NADP + 2 GSH => NADPH + H+ + Oxidized glutathione  (cytosol_0)
   Genes: Oleispira_sp._MAG_04__testmultiplegenomes.RAST.CDS.1611

Genes: Oleispira_sp._MAG_04__testmultiplegenomes.RAST.CDS.3149, Oleispira_sp._MAG_04__testmultiplegenomes.RAST.CDS.1195, Oleispira_sp._MAG_04__testmultiplegenomes.RAST.CDS.1389, Oleispira_sp._MAG_04__testmultiplegenomes.RAST.CDS.2264, Oleispira_sp._MAG_04__testmultiplegenomes.RAST.CDS.3709, Oleispira_sp._MAG_04__testmultiplegenomes.RAST.CDS.2712, Oleispira_sp._MAG_04__testmultiplegenomes.RAST.CDS.2476, Oleispira_sp._MAG_04__testmultiplegenomes.RAST.CDS.3190, Oleispira_sp._MAG_04__testmultiplegenomes.RAST.CDS.1611, Oleispira_sp._MAG_04__testmultiplegenomes.RAST.CDS.1662